Nicotinate and nicotinamide metabolism in unclassified Clostridiales Family XIII. Incertae Sedis (metagenomic species pangenome msp_0776)
Subsystem of Gut microbiome atlas model msp_0776, a genome-scale metabolic model of unclassified Clostridiales Family XIII. Incertae Sedis (metagenomic species pangenome msp_0776). It holds 11 reactions.
The model file names no subsystems; reactions are grouped by the subsystem or pathway that their identifiers have in BiGG, VMH, KEGG or MetaCyc, so a group may be only a fragment of its pathway.

reaction | equation | compartment | EC | gene rule | PMID
ATP:NAD+ 2'-phosphotransferase | ATP + NAD => NADP + ADP | cytosol | 2.7.1.23 | - | -
ATP:nicotinamide-nucleotide adenylyltransferase | ATP + Nicotinamide ribonucleotide <=> NAD + PPi | cytosol | 2.7.7.1, 2.7.7.18 | - | -
Nicotinamide-D-ribonucleotide amidohydrolase | H2O + Nicotinamide ribonucleotide => NH3 + Nicotinate ribonucleotide | cytosol | 3.5.1.42 | - | -
Nicotinate D-ribonucleotide:pyrophosphate phosphoribosyltransferase | PPi + Nicotinate ribonucleotide <=> H+ + PRPP + Niacin | cytosol | 2.4.2.11 | - | -
Nicotinate D-ribonucleoside:orthophosphate ribosyltransferase | Phosphate + Nicotinate D-ribonucleoside <=> Niacin + Ribose 1-phosphate | cytosol | 2.4.2.1 | - | -
N-Ribosylnicotinamide:orthophosphate ribosyltransferase | Phosphate + N-Ribosylnicotinamide <=> Nicotinamide + Ribose 1-phosphate | cytosol | 2.4.2.1 | - | -
Nicotinamide amidohydrolase | H2O + Nicotinamide => NH3 + Niacin | cytosol | 3.5.1.19 | - | -
ATP:nicotinamide-nucleotide adenylyltransferase | ATP + Nicotinate ribonucleotide <=> PPi + Deamido-NAD | cytosol | 2.7.7.1, 2.7.7.18 | - | -
Deamino-NAD+:ammonia ligase (AMP-forming) | ATP + NH3 + Deamido-NAD => NAD + PPi + AMP | cytosol | 6.3.1.5 | - | -
Nicotinate D-ribonucleotide phosphohydrolase | H2O + Nicotinate ribonucleotide => Phosphate + H+ + Nicotinate D-ribonucleoside | cytosol | 3.1.3.5 | - | -
Nicotinamide ribonucleotide phosphohydrolase | H2O + Nicotinamide ribonucleotide => Phosphate + H+ + N-Ribosylnicotinamide | cytosol | 3.1.3.5 | - | -